One subsystem of phaeogem Pelvetia canaliculata, a genome-scale metabolic model of Pelvetia canaliculata: 11 reactions and 60 genes.

1. Sedoheptulose-7-phosphate:D-glyceraldehyde-3-phosphate
   D-sedoheptulose 7-phosphate + D-glyceraldehyde 3-phosphate <-> D-ribose 5-phosphate + D-xylulose 5-phosphate  (cytosol)
   Genes: (P_canaliculata_contig19344_9718_1) or (P_canaliculata_contig17003_8544_1) or (P_canaliculata_contig7956_21638_1) or (P_canaliculata_contig663_20046_1) or (P_canaliculata_contig6642_20056_1)

2. D-Ribose-5-phosphate ketol-isomerase
   D-ribose 5-phosphate <-> D-ribulose 5-phosphate  (cytosol)
   Genes: (P_canaliculata_contig8476_22275_1) or (P_canaliculata_contig169692_8478_1) or (P_canaliculata_contig59_19083_1) or (P_canaliculata_contig24180_11600_1) or (P_canaliculata_contig24180_11600_1 and P_canaliculata_contig169692_8478_1)

3. D-Ribulose-5-phosphate 3-epimerase
   D-ribulose 5-phosphate <-> D-xylulose 5-phosphate  (cytosol)
   Genes: (P_canaliculata_contig31857_13970_1) or (P_canaliculata_contig31857_13970_1 and P_canaliculata_contig2251_11015_1) or (P_canaliculata_contig20080_10087_1)

4. 2-Phospho-D-glycerate hydro-lyase
   2-phospho-D-glycerate <-> phosphoenolpyruvate + H2O  (cytosol)
   Genes: (P_canaliculata_contig17_8516_1) or (P_canaliculata_contig6778_20213_1)

5. ATP:pyruvate O2-phosphotransferase
   H+ + phosphoenolpyruvate + ADP -> pyruvate + ATP  (cytosol)
   Genes: (P_canaliculata_contig2138_10595_1) or (P_canaliculata_contig114363_1843_1) or (P_canaliculata_contig28343_13024_1) or (P_canaliculata_contig11070_1409_1) or (P_canaliculata_contig114363_1843_1 and P_canaliculata_contig12397_3130_1) or (P_canaliculata_contig40315_15857_1) or (P_canaliculata_contig1101_1326_1)

6. 2-Phospho-D-glycerate 2,3-phosphomutase
   2-phospho-D-glycerate <-> 3-phospho-D-glycerate  (cytosol)
   Genes: (P_canaliculata_contig51303_17916_1) or (P_canaliculata_contig7587_21188_1) or (P_canaliculata_contig8630_22472_1) or (P_canaliculata_contig20463_10250_1) or (P_canaliculata_contig14814_6094_1) or (P_canaliculata_contig31072_13787_1) or (P_canaliculata_contig363_15007_1) or (P_canaliculata_contig19867_9956_1)

7. ATP:3-phospho-D-glycerate 1-phosphotransferase
   3-phospho-D-glycerate + ATP <-> 3-phospho-D-glyceroyl phosphate + ADP  (cytosol)
   Genes: (P_canaliculata_contig36552_15078_1 and P_canaliculata_contig58367_18956_1) or (P_canaliculata_contig18777_9453_1) or (P_canaliculata_contig307_13689_1 and P_canaliculata_contig1_1_1) or (P_canaliculata_contig36552_15078_1) or (P_canaliculata_contig58367_18956_1) or (P_canaliculata_contig4383_16564_1 and P_canaliculata_contig18777_9453_1) or (P_canaliculata_contig2727_12636_1) or (P_canaliculata_contig307_13689_1) or (P_canaliculata_contig32_14002_1) or (P_canaliculata_contig136643_4707_1) or (P_canaliculata_contig2727_12635_1 and P_canaliculata_contig2727_12636_1) or (P_canaliculata_contig1_1_1) or (P_canaliculata_contig4383_16564_1) or (P_canaliculata_contig36552_15078_1 and P_canaliculata_contig32_14002_1 and P_canaliculata_contig58367_18956_1)

8. D-Glyceraldehyde-3-phosphate:NAD+ oxidoreductase(phosphorylating)
   phosphate + NAD+ + D-glyceraldehyde 3-phosphate <-> H+ + 3-phospho-D-glyceroyl phosphate + NADH  (cytosol)
   Genes: (P_canaliculata_contig12905_3768_1) or (P_canaliculata_contig9239_23225_1) or (P_canaliculata_contig19422_9748_1) or (P_canaliculata_contig6962_20430_1 and P_canaliculata_contig19422_9748_1) or (P_canaliculata_contig7422_21010_1)

9. ATP:D-glucose 6-phosphotransferase
   D-glucopyranose + ATP -> D-glucopyranose 6-phosphate + ADP + H+  (cytosol)
   Genes: (P_canaliculata_contig32160_14043_1) or (P_canaliculata_contig2589_12211_1 and P_canaliculata_contig18067_9167_1) or (P_canaliculata_contig134678_4455_1) or (P_canaliculata_contig29589_13378_1 and P_canaliculata_contig5341_18230_1) or (P_canaliculata_contig18067_9167_1) or (P_canaliculata_contig134678_4455_1 and P_canaliculata_contig171036_8656_1) or (P_canaliculata_contig171036_8656_1) or (P_canaliculata_contig2589_12209_1 and P_canaliculata_contig12042_2650_1) or (P_canaliculata_contig17574_8894_1 and P_canaliculata_contig48577_17450_1) or (P_canaliculata_contig8_21685_1)

10. beta-D-Glucose 6-phosphate ketol-isomerase
   α-D-glucose 6-phosphate <-> β-D-fructofuranose 6-phosphate  (cytosol)
   Genes: (P_canaliculata_contig14550_5783_1) or (P_canaliculata_contig212_10534_1) or (P_canaliculata_contig112342_1594_1)

11. Sedoheptulose-7-phosphate:D-glyceraldehyde-3-phosphate
   D-sedoheptulose 7-phosphate + D-glyceraldehyde 3-phosphate <-> β-D-fructofuranose 6-phosphate + D-erythrose 4-phosphate  (cytosol)
   Genes: P_canaliculata_contig273_12651_1

Subsystem: Bifidobacterium shunt